Mycobactin biosynthesis in Nocardia tenerifensis

Class: Siderophore biosynthesis. Proteins placed by automatic annotation (unreviewed entries).

Other members. Genes: DFR70_11815 (A0A318JPI5), DFR70_11557 (A0A318JQW9), DFR70_12361 (A0A318JTP6), DFR70_1207 (A0A318JUF6), DFR70_105447 (A0A318JZZ5), DFR70_109133 (A0A318JZZ8), DFR70_108209 (A0A318K0Z0), DFR70_103440 (A0A318K4B7), DFR70_102108 (A0A318K512), DFR70_103441 (A0A318K8X5), DFR70_101603 (A0A318K9F1), DFR70_1011002 (A0A318KB55), DFR70_102728 (A0A318KBA7), DFR70_102109 (A0A318KBL8), DFR70_1021021 (A0A318KC58), DFR70_1011001 (A0A318KCL3), DFR70_101604 (A0A318KG02), DFR70_103442 (A0A318KHS3)
